# Amino sugar and nucleotide sugar metabolism - Amycolatopsis japonica
KEGG pathway aja00520
Organism: Amycolatopsis japonica (Prokaryotes > Bacteria > Actinomycetota > Amycolatopsis)
Derived from the reference map by orthology, which does not show that the pathway is active here.
Class: Metabolism > Glycan biosynthesis and metabolism

## UDP-MurNAc biosynthesis, Fru-6P => UDP-MurNAc (module M00995, complete in this genome)
Step 1: D-Fructose 6-phosphate => D-Glucosamine 6-phosphate. L-Glutamine + D-Fructose 6-phosphate <=> L-Glutamate + D-Glucosamine 6-phosphate (R00768, EC 2.6.1.16). Catalysed by glutamine---fructose-6-phosphate transaminase (isomerizing): glmD (AJAP_02150), glmS1 (AJAP_13145), glmS2 (AJAP_36015).
Step 2: D-Glucosamine 6-phosphate <=> alpha-D-Glucosamine 1-phosphate. alpha-D-Glucosamine 1-phosphate <=> D-Glucosamine 6-phosphate (R02060, EC 5.4.2.10). Catalysed by phosphoglucosamine mutase: glmM (AJAP_36070).
Step 3: alpha-D-Glucosamine 1-phosphate => N-Acetyl-alpha-D-glucosamine 1-phosphate. Acetyl-CoA + alpha-D-Glucosamine 1-phosphate <=> CoA + N-Acetyl-alpha-D-glucosamine 1-phosphate (R05332, EC 2.3.1.157). Catalysed by bifunctional UDP-N-acetylglucosamine pyrophosphorylase / glucosamine-1-phosphate N-acetyltransferase: glmU (AJAP_04015).
Step 4: N-Acetyl-alpha-D-glucosamine 1-phosphate => UDP-N-acetyl-alpha-D-glucosamine. UTP + N-Acetyl-alpha-D-glucosamine 1-phosphate <=> Diphosphate + UDP-N-acetyl-alpha-D-glucosamine (R00416, EC 2.7.7.23). Catalysed by bifunctional UDP-N-acetylglucosamine pyrophosphorylase / glucosamine-1-phosphate N-acetyltransferase: glmU.
Step 5: UDP-N-acetyl-alpha-D-glucosamine => UDP-N-acetyl-3-(1-carboxyvinyl)-D-glucosamine. Phosphoenolpyruvate + UDP-N-acetyl-alpha-D-glucosamine <=> UDP-N-acetyl-3-(1-carboxyvinyl)-D-glucosamine + Orthophosphate (R00660, EC 2.5.1.7). Catalysed by UDP-N-acetylglucosamine 1-carboxyvinyltransferase: murA (AJAP_06185).
Step 6: UDP-N-acetyl-3-(1-carboxyvinyl)-D-glucosamine => UDP-N-acetylmuramate. UDP-N-acetylmuramate + NAD+ <=> UDP-N-acetyl-3-(1-carboxyvinyl)-D-glucosamine + NADH + H+ (R03191, EC 1.3.1.98). Catalysed by UDP-N-acetylmuramate dehydrogenase: murB (AJAP_37360). Alternatively: UDP-N-acetylmuramate + NADP+ <=> UDP-N-acetyl-3-(1-carboxyvinyl)-D-glucosamine + NADPH + H+ (R03192, EC 1.3.1.98). Catalysed by UDP-N-acetylmuramate dehydrogenase: murB.

## Further reactions
  1,6-Anhydro-N-acetyl-beta-muramate => N-Acetylmuramic acid 6-phosphate. ATP + 1,6-Anhydro-N-acetyl-beta-muramate + H2O <=> ADP + N-Acetylmuramic acid 6-phosphate (R12755, EC 2.7.1.170). Catalysed by anhydro-N-acetylmuramic acid kinase: anmK (AJAP_09585).
  UDP-N-acetyl-alpha-D-glucosamine <=> UDP-N-acetyl-D-mannosamine (R00420, EC 5.1.3.14). Catalysed by UDP-N-acetylglucosamine 2-epimerase (non-hydrolysing): AJAP_31870, AJAP_35950, AJAP_40060.
  N-Acetyl-D-glucosamine => N-Acetyl-D-glucosamine 6-phosphate. Protein N(pi)-phospho-L-histidine + N-Acetyl-D-glucosamine <=> Protein histidine + N-Acetyl-D-glucosamine 6-phosphate (R05199, EC 2.7.1.193). Catalysed by sugar PTS system EIIA component: AJAP_25225; N-acetylglucosamine PTS system EIICBA or EIICB component: nagE (AJAP_25240).
  N-Acetylmuramic acid 6-phosphate <=> N-Acetyl-D-glucosamine 6-phosphate. (R)-Lactate + N-Acetyl-D-glucosamine 6-phosphate <=> N-Acetylmuramic acid 6-phosphate + H2O (R08555, EC 4.2.1.126). Catalysed by N-acetylmuramic acid 6-phosphate etherase: murQ (AJAP_39580).
  N-Acetylmuramate => N-Acetylmuramic acid 6-phosphate. N-Acetylmuramate + Protein N(pi)-phospho-L-histidine <=> N-Acetylmuramic acid 6-phosphate + Protein histidine (R08559, EC 2.7.1.192). Catalysed by sugar PTS system EIIA component: AJAP_25225.
  D-Glucose => alpha-D-Glucose 6-phosphate. Protein N(pi)-phospho-L-histidine + D-Glucose <=> Protein histidine + alpha-D-Glucose 6-phosphate (R02738, EC 2.7.1.199). Catalysed by sugar PTS system EIIA component: AJAP_25225.

## Other genes on the map
  chiC1 (AJAP_06830): Chitinase

## Modules complete in this genome
  UDP-Gal biosynthesis, Gal => UDP-Gal (M00554)
  UDP-GlcNAc biosynthesis, prokaryotes, Fru-6P => UDP-GlcNAc (M00909)
  UDP-MurNAc biosynthesis, Fru-6P => UDP-MurNAc (M00995)
  UDP-Galf biosynthesis, UDP-Glc => UDP-Galf (M01004)
